Organism: Setaria viridis
Source: MapMan bin assignment (PLAZA 5.0)

RAB-GTPase activities (43):
- LOC117834255 (GTP-binding protein YPTM2)
- LOC117836072 (ras-related protein RABH1b)
- LOC117836381 (ras-related protein Rab2BV)
- LOC117838265 (ras-related protein Rab5A)
- LOC117838304 (ras-related protein RABC2a-like)
- LOC117838343 (ras-related protein Rab11D)
- LOC117839367 (ras-related protein RABF1)
- LOC117839455 (ras-related protein RABF1)
- LOC117839490 (ras-related protein Rab11D)
- LOC117840340 (ras-related protein Rab11C)
- LOC117840712 (ras-related protein RAB1BV)
- LOC117840830 (ras-related protein RABC2a)
- LOC117841741 (ras-related protein Rab-2-B)
- LOC117842428 (ras-related protein RGP1)
- LOC117843591 (ras-related protein RABA3)
- LOC117843605 (ras-related protein RABH1b)
- LOC117843833 (ras-related protein RABA2a)
- LOC117844904 (ras-related protein RABH1b)
- LOC117845024 (ras-related protein RABA5a)
- LOC117845332 (ras-related protein RABA1f)
- LOC117846171 (ras-related protein RABE1d)
- LOC117847528 (ras-related protein Rab7)
- LOC117848304 (ras-related protein RABA1f)
- LOC117848462 (ras-related protein RABC1)
- LOC117848752 (ras-related protein RIC2)
- LOC117848753 (ras-related protein Rab7)
- LOC117848806 (ras-related protein RABA2a)
- LOC117849982 (ras-related protein RABE1c)
- LOC117850655 (ras-related protein Rab5A)
- LOC117850951 (ras-related protein RGP2)
- LOC117852691 (ras-related protein RIC2)
- LOC117853016 (ras-related protein RABA3)
- LOC117855935 (ras-related protein Rab7)
- LOC117856711 (ras-related protein RIC1)
- LOC117856848 (ras-related protein Rab11C)
- LOC117856994 (ras-related protein RABE1c)
- LOC117857233 (ras-related protein Rab7)
- LOC117858088 (ras-related protein Rab7)
- LOC117858668 (ras-related protein RABA1f)
- LOC117860886 (ras-related protein RABA5c)
- LOC117863308 (ras-related protein Rab-2-B)
- LOC117863360 (GTP-binding protein YPTM1)
- LOC117864218 (GTP-binding protein YPTM2)

Golgin-mediated (7):
- LOC117838994 (protein CASP)
- LOC117846515 (protein GRIP)
- LOC117847444 (golgin candidate 6)
- LOC117849682 (golgin candidate 5)
- LOC117850495 (golgin candidate 2)
- LOC117857746 (golgin-84)
- LOC117861040 (golgin candidate 3)

RAB-GTPase activation (21):
- LOC117833537 (uncharacterized LOC117833537)
- LOC117835308 (uncharacterized LOC117835308)
- LOC117836171 (rab GTPase-activating protein 22)
- LOC117838231 (uncharacterized LOC117838231)
- LOC117840355 (rab GTPase-activating protein 22)
- LOC117841492 (rab GTPase-activating protein 22)
- LOC117841573 (GTPase-activating protein gyp1)
- LOC117842814 (uncharacterized LOC117842814)
- LOC117844765 (rab GTPase-activating protein 22)
- LOC117846285 (rab GTPase-activating protein 22)
- LOC117848622 (uncharacterized LOC117848622)
- LOC117852720 (uncharacterized LOC117852720)
- LOC117854804 (uncharacterized LOC117854804)
- LOC117855408 (rab GTPase-activating protein 22)
- LOC117856041 (uncharacterized LOC117856041)
- LOC117857963 (uncharacterized LOC117857963)
- LOC117860960 (rab GTPase-activating protein 22)
- LOC117861367 (uncharacterized LOC117861367)
- LOC117862029 (uncharacterized LOC117862029)
- LOC117862049 (uncharacterized LOC117862049)
- LOC117862679 (uncharacterized LOC117862679)

RAB-GTPase guanyl-nucleotide exchange (1):
LOC117838725

RAB-GTPase membrane association (20):
LOC117841044, LOC117833613, LOC117839546, LOC117849422, LOC117856061, LOC117853014, LOC117863627, LOC117860877, LOC117839045, LOC117842892, LOC117854829, LOC117859231, LOC117847540, LOC117848373, LOC117854233, Sevir.6G139101, LOC117846894, LOC117852600, LOC117850387, LOC140223561

RAB5-RAB7-dependent pathway (10):
LOC117838790, LOC117838905, LOC117861265, LOC117839367, LOC117838265, LOC117854635, LOC117839455, LOC117844546, LOC117852575, LOC117850655

TRAPP-II complex-specific components (5):
LOC117838632, LOC117848773, LOC117845985, LOC117852410, LOC117863198

TRAPP-III-complex-specific components (3):
- LOC117835669 (uncharacterized LOC117835669)
- LOC117839127 (uncharacterized LOC117839127)
- LOC117857356 (uncharacterized LOC117857356)

GARP/EARP complexes (6):
- LOC117836817 (vacuolar protein sorting-associated protein 52 A)
- LOC117837561 (uncharacterized LOC117837561)
- LOC117838671 (vacuolar protein sorting-associated protein 52 A)
- LOC117840680 (vacuolar protein sorting-associated protein 51 homolog)
- LOC117855593 (vacuolar protein sorting-associated protein 53 A)
- LOC117862378 (vacuolar protein sorting-associated protein 54, chloroplastic)

HOPS/CORVET complexes (10):
LOC117840116 LOC117843812 LOC117846465 LOC117848325 LOC117848405 LOC117850397 LOC117854976 LOC117861046 LOC117863994 Sevir.7G077033

MapMan bin: Vesicle trafficking > post-Golgi trafficking > vesicle tethering
Identifier: 22.3.4
Parent bin: Vesicle trafficking > post-Golgi trafficking
Child terms with annotated genes: Vesicle trafficking > post-Golgi trafficking > vesicle tethering > RAB-GTPase activities (43); Vesicle trafficking > post-Golgi trafficking > vesicle tethering > Golgin-mediated tethering (7); Vesicle trafficking > post-Golgi trafficking > vesicle tethering > RAB-GTPase activation (21); Vesicle trafficking > post-Golgi trafficking > vesicle tethering > RAB-GTPase guanyl-nucleotide exchange (1); Vesicle trafficking > post-Golgi trafficking > vesicle tethering > RAB-GTPase membrane association (20); Vesicle trafficking > post-Golgi trafficking > vesicle tethering > RAB5-RAB7-dependent pathway (10); Vesicle trafficking > post-Golgi trafficking > vesicle tethering > TRAPP-II complex-specific components (5); Vesicle trafficking > post-Golgi trafficking > vesicle tethering > TRAPP-III-complex-specific components (3); Vesicle trafficking > post-Golgi trafficking > vesicle tethering > GARP/EARP complexes (6); Vesicle trafficking > post-Golgi trafficking > vesicle tethering > HOPS/CORVET tethering complexes (10)
